Spliceosome - Capsella rubella (pink shepherd's-purse)
KEGG pathway crb03040
Organism: Capsella rubella (pink shepherd's-purse) (Eukaryotes > Plants > Eudicots > Mustard family)
The steps and any description are KEGG's general ones. This genome's genes are matched to them by orthology.
Class: Genetic Information Processing > Transcription

Genes
111828763: U1 spliceosomal RNA [K14276]
111829101: U1 spliceosomal RNA [K14276]
111829130: U1 spliceosomal RNA [K14276]
111829141: U1 spliceosomal RNA [K14276]
111829153: U1 spliceosomal RNA [K14276]
111829769: U1 spliceosomal RNA [K14276]
111829790: U1 spliceosomal RNA [K14276]
111829801: U1 spliceosomal RNA [K14276]
111830251: U1 spliceosomal RNA [K14276]
111830273: U1 spliceosomal RNA [K14276]
111830797: U1 spliceosomal RNA [K14276]
111831269: U1 spliceosomal RNA [K14276]
111831746: U1 spliceosomal RNA [K14276]
111831757: U1 spliceosomal RNA [K14276]
111831768: U1 spliceosomal RNA [K14276]
111828799: U2 spliceosomal RNA [K14277]
111828810: U2 spliceosomal RNA [K14277]
111828821: U2 spliceosomal RNA [K14277]
111829113: U2 spliceosomal RNA [K14277]
111829117: U2 spliceosomal RNA [K14277]
111829775: U2 spliceosomal RNA [K14277]
111829812: U2 spliceosomal RNA [K14277]
111829823: U2 spliceosomal RNA [K14277]
111830284: U2 spliceosomal RNA [K14277]
111830295: U2 spliceosomal RNA [K14277]
111830306: U2 spliceosomal RNA [K14277]
111830798: U2 spliceosomal RNA [K14277]
111830799: U2 spliceosomal RNA [K14277]
111830800: U2 spliceosomal RNA [K14277]
111830802: U2 spliceosomal RNA [K14277]
111830803: U2 spliceosomal RNA [K14277]
111830804: U2 spliceosomal RNA [K14277]
111830806: U2 spliceosomal RNA [K14277]
111830807: U2 spliceosomal RNA [K14277]
111830808: U2 spliceosomal RNA [K14277]
111830809: U2 spliceosomal RNA [K14277]
111831776: U2 spliceosomal RNA [K14277]
111831786: U2 spliceosomal RNA [K14277]
111828769: U4 spliceosomal RNA [K14278]
111828780: U4 spliceosomal RNA [K14278]
111829118: U4 spliceosomal RNA [K14278]
111829119: U4 spliceosomal RNA [K14278]
111829781: U4 spliceosomal RNA [K14278]
111830265: U4 spliceosomal RNA [K14278]
111830266: U4 spliceosomal RNA [K14278]
111831747: U4 spliceosomal RNA [K14278]
111832218: U4 spliceosomal RNA [K14278]
111828791: U5 spliceosomal RNA [K14279]
111828792: U5 spliceosomal RNA [K14279]
111828793: U5 spliceosomal RNA [K14279]
111829120: U5 spliceosomal RNA [K14279]
111829121: U5 spliceosomal RNA [K14279]
111829122: U5 spliceosomal RNA [K14279]
111829123: U5 spliceosomal RNA [K14279]
111829124: U5 spliceosomal RNA [K14279]
111829787: U5 spliceosomal RNA [K14279]
111829788: U5 spliceosomal RNA [K14279]
111830267: U5 spliceosomal RNA [K14279]
111830268: U5 spliceosomal RNA [K14279]
111830269: U5 spliceosomal RNA [K14279]
111830810: U5 spliceosomal RNA [K14279]
111830811: U5 spliceosomal RNA [K14279]
111830812: U5 spliceosomal RNA [K14279]
111831748: U5 spliceosomal RNA [K14279]
111831749: U5 spliceosomal RNA [K14279]
111831750: U5 spliceosomal RNA [K14279]
111832219: U5 spliceosomal RNA [K14279]
111832220: U5 spliceosomal RNA [K14279]
111832221: U5 spliceosomal RNA [K14279]
111832222: U5 spliceosomal RNA [K14279]
111832223: U5 spliceosomal RNA [K14279]
111828794: U6 spliceosomal RNA [K14280]
111829125: U6 spliceosomal RNA [K14280]
111829126: U6 spliceosomal RNA [K14280]
111829127: U6 spliceosomal RNA [K14280]
111829789: U6 spliceosomal RNA [K14280]
111829791: U6 spliceosomal RNA [K14280]
111829792: U6 spliceosomal RNA [K14280]
111830270: U6 spliceosomal RNA [K14280]
111830271: U6 spliceosomal RNA [K14280]
111830272: U6 spliceosomal RNA [K14280]
111830813: U6 spliceosomal RNA [K14280]
111831751: U6 spliceosomal RNA [K14280]
111831752: U6 spliceosomal RNA [K14280]
111831753: U6 spliceosomal RNA [K14280]
17882075: U6 spliceosomal RNA [K14280]
17876625: splicing factor-like protein 1 [K13095]
17885573: splicing factor 1 isoform X2 [K13095]
111830558: splicing factor U2af small subunit B isoform X1 [K12836]
17899715: splicing factor U2af small subunit A [K12836]
17878831: splicing factor U2af large subunit A isoform X1 [K12837]
17896045: splicing factor U2af large subunit B isoform X2 [K12837]
17893715: DEAD-box ATP-dependent RNA helicase 45 [K12811; EC 5.6.2.7]
17896996: DEAD-box ATP-dependent RNA helicase 42 [K12811; EC 5.6.2.7]
17882680: DEAD-box ATP-dependent RNA helicase 56 [K12812; EC 5.6.2.7]
17882685: DEAD-box ATP-dependent RNA helicase 56 [K12812; EC 5.6.2.7]
17888679: DEAD-box ATP-dependent RNA helicase 21 [K12858; EC 5.6.2.7]
17898026: putative DEAD-box ATP-dependent RNA helicase 44 [K12858; EC 5.6.2.7]
17887818: DExH-box ATP-dependent RNA helicase DExH13 [K12854; EC 5.6.2.6]
17900625: DExH-box ATP-dependent RNA helicase DExH12 [K12854; EC 5.6.2.6]
17884156: 110 kDa U5 small nuclear ribonucleoprotein component CLO [K12852]
17878680: probable pre-mRNA-splicing factor ATP-dependent RNA helicase DEAH8 isoform X1 [K12813; EC 5.6.2.6]
17888153: probable pre-mRNA-splicing factor ATP-dependent RNA helicase DEAH6 isoform X2 [K12813; EC 5.6.2.6]
17897986: pre-mRNA-splicing factor ATP-dependent RNA helicase DEAH1 [K12813; EC 5.6.2.6]
17877388: protein MOS2 [K13101]
17900745: protein MOS2 [K13101]
17889039: pre-mRNA-splicing factor CWC25 homolog [K28450]
17898475: coiled-coil domain-containing protein 94 homolog [K28527]
17881626: pre-mRNA-splicing factor ATP-dependent RNA helicase DEAH7 [K12815; EC 5.6.2.6]
17897267: pre-mRNA-processing factor 17 isoform X1 [K12816]
17900289: pre-mRNA-splicing factor 18 [K12817]
17874280: pre-mRNA-splicing factor SLU7 [K12819]
17878400: LOW QUALITY PROTEIN: pre-mRNA-splicing factor SLU7-A [K12819]
17886698: LOW QUALITY PROTEIN: pre-mRNA-splicing factor SLU7-A [K12819]
17892430: pre-mRNA-splicing factor SLU7 [K12819]
17895523: pre-mRNA-splicing factor SLU7-A [K12819]
17881435: ATP-dependent RNA helicase DEAH12, chloroplastic [K12818; EC 5.6.2.6]
17887139: probable pre-mRNA-splicing factor ATP-dependent RNA helicase DEAH5 [K12818; EC 5.6.2.6]
17897488: probable pre-mRNA-splicing factor ATP-dependent RNA helicase DEAH4 [K12818; EC 5.6.2.6]
17900420: pre-mRNA-splicing factor ATP-dependent RNA helicase DEAH10 [K12818; EC 5.6.2.6]
17881607: LOW QUALITY PROTEIN: probable pre-mRNA-splicing factor ATP-dependent RNA helicase DEAH2 [K12820; EC 5.6.2.6]
17885209: probable pre-mRNA-splicing factor ATP-dependent RNA helicase DEAH2 isoform X1 [K12820; EC 5.6.2.6]
17876523: small nuclear ribonucleoprotein-associated protein B' [K11086]
17879168: small nuclear ribonucleoprotein-associated protein B' [K11086]
17884496: small nuclear ribonucleoprotein SmD1b [K11087]
17892189: small nuclear ribonucleoprotein SmD1a [K11087]
17884743: small nuclear ribonucleoprotein Sm D2 isoform X1 [K11096]
17889745: small nuclear ribonucleoprotein Sm D2 isoform X2 [K11096]
17896620: small nuclear ribonucleoprotein SmD3a [K11088]
17897933: small nuclear ribonucleoprotein SmD3b [K11088]
17880843: small nuclear ribonucleoprotein E [K11097]
17891205: small nuclear ribonucleoprotein E [K11097]
17878899: probable small nuclear ribonucleoprotein F isoform X2 [K11098]
17889694: probable small nuclear ribonucleoprotein G [K11099]
17891053: probable small nuclear ribonucleoprotein G [K11099]
17884936: U1 small nuclear ribonucleoprotein 70 kDa [K11093]
17889548: U1 small nuclear ribonucleoprotein A [K11091]
17881876: U1 small nuclear ribonucleoprotein C [K11095]
17893202: pre-mRNA-processing protein 40B isoform X1 [K12821]
17897090: pre-mRNA-processing protein 40A isoform X2 [K12821]
17895173: RNA-binding protein 25 isoform X1 [K12822]
17876435: DEAD-box ATP-dependent RNA helicase 30 [K12823; EC 5.6.2.7]
17881503: DEAD-box ATP-dependent RNA helicase 46 isoform X1 [K12823; EC 5.6.2.7]
17890746: DEAD-box ATP-dependent RNA helicase 14 [K12823; EC 5.6.2.7]
17893128: DEAD-box ATP-dependent RNA helicase 40 [K12823; EC 5.6.2.7]
17897309: DEAD-box ATP-dependent RNA helicase 20 [K12823; EC 5.6.2.7]
17891557: pre-mRNA-processing protein 40C isoform X1 [K12824]
17877142: transcription initiation factor TFIID subunit 15b [K13098]
17896732: U2 small nuclear ribonucleoprotein A' [K11092]
17890164: U2 small nuclear ribonucleoprotein B'' isoform X1 [K11094]
17899597: U2 small nuclear ribonucleoprotein B'' 2 [K11094]
111829326: LOW QUALITY PROTEIN: probable splicing factor 3A subunit 1 [K12825]
111830142: probable splicing factor 3A subunit 1 [K12825]
111830166: uncharacterized protein LOC111830166 [K12825]
111832412: uncharacterized protein LOC111832412 [K12825]
17877405: probable splicing factor 3A subunit 1 isoform X1 [K12825]
17898441: probable splicing factor 3A subunit 1 [K12825]
17899100: probable splicing factor 3A subunit 1 [K12825]
17888893: splicing factor 3A subunit 2 [K12826]
17882649: splicing factor SF3a60 homolog [K12827]
17874545: LOW QUALITY PROTEIN: splicing factor 3B subunit 1 [K12828]
17876156: splicing factor 3B subunit 1 [K12828]
17877631: splicing factor 3B subunit 2 [K12829]
17884677: spliceosome-associated protein 130 A [K12830]
17886063: spliceosome-associated protein 130 A [K12830]
17893058: pre-mRNA-splicing factor prp12 isoform X1 [K12830]
17884417: splicing factor 3B subunit 4 [K12831]
17893126: splicing factor 3B subunit 4 [K12831]
17893974: splicing factor 3B subunit 4 [K12831]
17891081: uncharacterized protein At4g14342 [K12832]
17883951: splicing factor 3B subunit 6-like protein [K12833]
17888740: PHD finger-like domain-containing protein 5B [K12834]
17897717: PHD finger-like domain-containing protein 5B [K12834]
17888550: DEAD-box ATP-dependent RNA helicase 24 [K12835; EC 5.6.2.7]
17884999: survival of motor neuron-related-splicing factor 30 [K12839]
17900688: DNA-damage-repair/toleration protein DRT111, chloroplastic [K12840]
17883408: LOW QUALITY PROTEIN: protein RRC1-like [K12842]
17884538: protein RRC1 [K12842]
17897116: sm-like protein LSM2 [K12621]
17894643: sm-like protein LSM3B [K12622]
17897644: sm-like protein LSM3A [K12622]
17883449: sm-like protein LSM4 [K12623]
17874901: sm-like protein LSM5 [K12624]
17885869: sm-like protein LSM36B [K12625]
17888203: sm-like protein LSM36B [K12625]
17885781: sm-like protein LSM7 [K12626]
17894043: sm-like protein LSM8 [K12627]
17887382: protein RDM16 [K12843]
17899287: protein RDM16 isoform X1 [K12843]
111831110: U4/U6 small nuclear ribonucleoprotein PRP4-like protein [K12662]
17888438: U4/U6 small nuclear ribonucleoprotein PRP4-like protein [K12662]
17887924: peptidyl-prolyl cis-trans isomerase CYP22 [K09567; EC 5.2.1.8]
17893402: U4/U6 small nuclear ribonucleoprotein Prp31 homolog [K12844]
17895955: U4/U6 small nuclear ribonucleoprotein Prp31 homolog isoform X1 [K12844]
17878025: NHP2-like protein 1 [K12845]
17881471: LOW QUALITY PROTEIN: NHP2-like protein 1 [K12845]
17882712: NHP2-like protein 1 [K12845]
17883796: NHP2-like protein 1 [K12845]
17875794: protein STABILIZED1 [K12855]
17882594: protein STABILIZED1 [K12855]
17877856: pre-mRNA-processing-splicing factor 8A isoform X1 [K12856]
17895598: pre-mRNA-processing-splicing factor 8A [K12856]
17888275: U5 small nuclear ribonucleoprotein 40 kDa protein [K12857]
17881444: thioredoxin-like protein YLS8 [K12859]
17876657: U4/U6.U5 small nuclear ribonucleoprotein 27 kDa protein [K12846]
17878577: U4/U6.U5 tri-snRNP-associated protein 2 isoform X1 [K12847]
111831727: SART-1 family protein DOT2 [K11984]
17884247: SART-1 family protein DOT2 [K11984]
17891564: zinc finger matrin-type protein 2 [K12848]
111830998: pre-mRNA-splicing factor 38 [K12849]
17879301: pre-mRNA splicing factor SR-like 1 isoform X2 [K12850]
17890360: pre-mRNA-processing factor 19 homolog 2 isoform X1 [K10599; EC 2.3.2.27]
17896860: pre-mRNA-processing factor 19 homolog 1 [K10599; EC 2.3.2.27]
17897115: cell division cycle 5-like protein [K12860]
17891117: pre-mRNA-splicing factor SPF27 homolog [K12861]
17878141: protein pleiotropic regulatory locus 1 [K12862]
17893925: protein pleiotropic regulator PRL2 [K12862]
17892036: protein CWC15 homolog [K12863]
17893765: beta-catenin-like protein 1 [K12864]
17875192: heat shock 70 kDa protein 7, chloroplastic [K03283]
17879602: heat shock 70 kDa protein 6, chloroplastic [K03283]
17882339: probable mediator of RNA polymerase II transcription subunit 37e [K03283]
17883937: probable mediator of RNA polymerase II transcription subunit 37c [K03283]
17890695: probable mediator of RNA polymerase II transcription subunit 37c [K03283]
17891740: heat shock 70 kDa protein 3 [K03283]
17898327: heat shock 70 kDa protein 5 [K03283]
17887809: polyglutamine-binding protein 1 isoform X2 [K12865]
17884188: SNW/SKI-interacting protein isoform X1 [K06063]
17894100: SNW/SKI-interacting protein [K06063]
17883101: pre-mRNA-splicing factor SYF1 [K12867]
17893287: pre-mRNA-splicing factor syf2 [K12868]
17876725: crooked neck-like protein 1 [K12869]
17880467: crooked neck-like protein 1 [K12869]
17885392: crooked neck-like protein 1 [K12869]
17890720: pre-mRNA-splicing factor ISY1 homolog [K12870]
17888435: peptidyl-prolyl cis-trans isomerase CYP18-2 [K12733; EC 5.2.1.8]
17891872: coiled-coil domain-containing protein 12 [K12871]
17899477: zinc finger CCCH domain-containing protein 4 [K12872]
17879951: protein BUD31 homolog 1 [K12873]
17890097: intron-binding protein aquarius [K12874]
17897743: BUD13 homolog [K13106]
17885724: zinc finger CCCH domain-containing protein 42 [K13107]
17893499: FHA domain-containing protein DDL [K13108]
17878061: apoptotic chromatin condensation inducer in the nucleus [K12875]
17890664: eukaryotic initiation factor 4A-III homolog [K13025; EC 5.6.2.7]
17899803: DEAD-box ATP-dependent RNA helicase 34 [K13025; EC 5.6.2.7]
17900225: RNA-binding protein Y14 [K12876]
17897069: protein mago nashi homolog [K12877]
17883277: THO complex subunit 1 isoform X2 [K12878]
17896691: THO complex subunit 2 isoform X1 [K12879]
17874940: THO complex subunit 3 [K12880]
17877167: THO complex subunit 4A isoform X1 [K12881]
17878532: THO complex subunit 4D [K12881]
17882162: THO complex subunit 4B [K12881]
17895557: THO complex subunit 4C [K12881]
17875981: THO complex subunit 5B [K13174]
17898948: THO complex subunit 5A [K13174]
17891643: THO complex subunit 6 [K13175]
17883216: LOW QUALITY PROTEIN: THO complex subunit 7A [K13176]
17893938: THO complex subunit 7B [K13176]
17891841: nuclear cap-binding protein subunit 1 [K12882]
17874853: nuclear cap-binding protein subunit 2 isoform X2 [K12883]
111829377: heterogeneous nuclear ribonucleoprotein A1, A2/B1 homolog [K12741]
17875341: glycine-rich RNA-binding protein 3, mitochondrial [K12741]
17885049: UBP1-associated protein 2A [K12741]
17888877: UBP1-associated protein 2B [K12741]
17890857: heterogeneous nuclear ribonucleoprotein 1 [K12741]
17895556: glycine-rich RNA-binding protein 5, mitochondrial [K12741]
17897597: UBP1-associated protein 2C [K12741]
17900689: heterogeneous nuclear ribonucleoprotein 1 [K12741]
17881687: serine/arginine-rich splicing factor SR34B [K12890]
17885348: serine/arginine-rich splicing factor SR34A [K12890]
17897961: serine/arginine-rich splicing factor SR30 [K12890]
17899292: serine/arginine-rich-splicing factor SR34 isoform X1 [K12890]
17874895: serine/arginine-rich splicing factor SC35 [K12891]
17875438: serine/arginine-rich splicing factor RS41 isoform X2 [K12893]
17877964: serine/arginine-rich splicing factor RS40 isoform X1 [K12893]
17886891: serine/arginine-rich splicing factor RS31 isoform X2 [K12893]
17877558: serine/arginine-rich splicing factor RSZ22 [K12896]
17887000: serine/arginine-rich splicing factor RS2Z32 [K12896]
17887938: serine/arginine-rich splicing factor RS2Z33 [K12896]
17889621: serine/arginine-rich splicing factor RSZ22A [K12896]
17891496: serine/arginine-rich splicing factor RS2Z33 [K12896]
17898601: serine/arginine-rich splicing factor RSZ21 isoform X1 [K12896]
17880723: serine/arginine-rich splicing factor SR45a [K12897]
17881118: serine/arginine-rich SC35-like splicing factor SCL28 [K12900]
17885639: serine/arginine-rich SC35-like splicing factor SCL30 [K12900]
17890594: serine/arginine-rich SC35-like splicing factor SCL30A [K12900]
17892759: serine/arginine-rich SC35-like splicing factor SCL33 isoform X2 [K12900]
17897428: serine/arginine-rich SC35-like splicing factor SCL33 isoform X1 [K12900]
